Sec pathway in Aceticella autotrophica 3443-3Ac

Genome GCF_017357865.1 (Clostridia); 7 of 9 orthologous groups present.

- SecA, Preprotein translocase subunit SecA (COG0653): ACETAC_RS09130 (WP_284679694.1, 895 aa)
- SecE, Preprotein translocase subunit SecE (COG0690): ACETAC_RS10135 (WP_284679861.1, 65 aa)
- SecG, Protein translocase subunit SecG (COG1314): ACETAC_RS02665 (WP_284680529.1, 79 aa)
- SecY, Preprotein translocase subunit SecY (COG0201): ACETAC_RS09965 (WP_284679829.1, 418 aa)
- Srp, Signal recognition particle GTPase Srp/Ffh (COG0541): ACETAC_RS06955 (WP_284679314.1, 446 aa)
- FtsY, Signal recognition particle GTPase FtsY (COG0552): ACETAC_RS06965 (WP_284681085.1, 317 aa)
- YidC, Membrane protein insertase Oxa1/YidC/SpoIIIJ (COG0706): ACETAC_RS11255 (WP_284680060.1, 219 aa)
Not found in this genome: SecB (COG1952), Oxa1 (COG1422)
